Organism: Actinomadura logoneensis. Proteins placed by automatic annotation (unreviewed entries).

Sub-pathway: sirohydrochlorin from precorrin-2
Step 1 of 1: precorrin-2 dehydrogenase (EC 1.3.1.76). Genes: cobA (DZF91_16225, A0A372JKP7)
  precorrin-2 + NAD(+) = sirohydrochlorin + NADH + 2 H(+) [RHEA:15613]

Pathway: siroheme biosynthesis (porphyrin-containing compound metabolism) in Actinomadura logoneensis.
